Organism: Ostreococcus lucimarinus

Inferred computationally, by protein orthology, from the curated rice pathway; names of forms and residue numbers follow that pathway's proteins.

Steps:

Step 1: Conversion of L-Cys to L-Ala
a protein L-cysteine + L-Cys => L-Ala + a protein-S-sulfanylcysteine
Location: mitochondrial matrix
Catalyst: OSTLU_45194, cysteine desulfurase activity (EC 2.8.1.7)
Where:
  L-Cys = L-cysteine zwitterion
  L-Ala = L-alanine zwitterion

Genes (1): OSTLU_45194

Pathway: Alanine biosynthesis III
Plant Reactome R-OLU-1119319; GO: alanine biosynthetic process (GO:0006523)

Part of: Amino acid biosynthesis